Pathway: Streptomycin biosynthesis - Spiroplasma alleghenense
KEGG pathway salx00521
Organism: Spiroplasma alleghenense (Prokaryotes > Bacteria > Mycoplasmatota > Spiroplasma)
Genes are placed on KEGG's reference pathway by orthology. The organism may not use every step.
Class: Metabolism > Biosynthesis of other secondary metabolites

Streptomycin is an aminocyclitol-aminoglycoside antibiotic produced by Streptomyces griseus. Streptomycin consists of aminocyclitol (streptidine), 6-deoxyhexose (streptose), and N-methyl-L-glucosamine moieties, which are formed by independent biosynthetic pathways. All of the moieties are derived from D-glucose. The streptidine moiety is synthesized via myo-inositol, which is then oxidized at C-1 and transaminated to give scyllo-inosamine. After phosphorylation, the compound is transamidinated by arginine. The same procedure is repeated at the C-3 position. The streptose moiety is made from D-glucose via a dTDP-glucose pathway. The exact biosynthetic route for the N-methyl-L-glucosamine moiety is unknown, though the biosynthetic gene cluster have been proposed.

Reactions
  D-Glucose 1-phosphate <=> D-Glucose 6-phosphate (R08639, EC 5.4.2.2). Catalysed by phosphoglucomutase: manB (SALLE_v1c03860).
  myo-Inositol => 2,4,6/3,5-Pentahydroxycyclohexanone. myo-Inositol + NAD+ <=> 2,4,6/3,5-Pentahydroxycyclohexanone + NADH + H+ (R01183, EC 1.1.1.18). Catalysed by myo-inositol 2-dehydrogenase / D-chiro-inositol 1-dehydrogenase: iolG (SALLE_v1c04700).
  D-Glucose => D-Glucose 6-phosphate. ATP + D-Glucose <=> ADP + D-Glucose 6-phosphate (R00299, EC 2.7.1.2). Catalysed by glucokinase: glk (SALLE_v1c05130).
